FMN biosynthesis in Roseibium alexandrii DFL-11

Class: Cofactor biosynthesis. Proteins placed by automatic annotation (unreviewed entries).

Sub-pathway: FMN from riboflavin (ATP route)
Step 1 of 1: riboflavin kinase (EC 2.7.1.26); FAD synthase (EC 2.7.7.2). Genes: SADFL11_3073 (A0A5E8H0G8)
  riboflavin + ATP = FMN + ADP + H(+) [RHEA:14357]
  FMN + ATP + H(+) = FAD + diphosphate [RHEA:17237]
